spermine and spermidine degradation III

Organism: Solanum pennellii
Source: SpennelliiCyc enzyme list, placed on PMN pathways by enzyme name (computationally predicted pathway/genome database)

Identifier: PWY-6441
Synonyms: polyamine degradation III
Pathway class: Spermine and Spermidine Degradation
Evidence in the reference record: computational

Summary (from the reference record of this pathway):
General Background Polyamines are widespread in both prokaryotes and eukaryotes, with spermine, spermidine, and putrescine being the most abundant ones. Polyamines play important roles in cell growth and differentiation, in responses to abiotic stress such as potassium deficiency, osmotic shock, drought and salt stress, and in plant-pathogen interactions. In plants, polyamines can be degraded via two routes, the so-called terminal catabolic pathway and the back-conversion pathway. In both cases, H2O2 was produced as a by-product. In the terminal catabolic pathway, plant apoplastic polyamine oxidases (PAOs) oxidize spermine and spermidine to 1,3-diaminopropane, H2O2 and the corresponding aminoaldehydes. These compounds cannot be converted directly to other polyamines. Therefore, this route is referred to as the terminal catabolic pathway [PMID 16406305]. In the back-conversion pathway, polyamines are interconverted. The peroxisome-localized PAOs oxidize spermine to spermidine, and consequently oxidize spermidine to putrescine [PMID 18583528]. Putrescine can be further degraded by putrescine oxidase (see putrescine degradation IV). About This Pathway In the back-conversion pathway, unlike in mammals where acetyl-derivatives of spermine and spemidine are the best substrates of PAOs, the plant PAOs characterized so far act much better on spermine and/or spermidine than their acetyl-derivatives [PMID 18583528, 18703589, 16778015].

Steps:
1. spermine + dioxygen + H2O => spermidine + 3-aminopropanal + hydrogen peroxide (EC 1.5.3.17, 1.5.3.16; RXN-9015)
   enzyme: spermine oxidase, encoded by Sopen07g018460, Sopen07g023160, Sopen02g011450, Sopen02g011460, Sopen07g031620, Sopen07g031680, Sopen02g026020, Sopen03g005750, Sopen10g017630, Sopen04g034720, Sopen11g004040, Sopen11g004130, Sopen01g034560, Sopen05g016370, Sopen12g002320, Sopen05g034030, Sopen05g034040, Sopen12g003780
2. spermidine + dioxygen + H2O => putrescine + 3-aminopropanal + hydrogen peroxide (EC 1.5.3.17; RXN-12089)
   enzyme: spermidine oxidase, encoded by Sopen07g018460, Sopen07g023160, Sopen02g011450, Sopen02g011460, Sopen07g031620, Sopen07g031680, Sopen02g026020, Sopen03g005750, Sopen10g017630, Sopen04g034720, Sopen11g004040, Sopen11g004130, Sopen01g034560, Sopen05g016370, Sopen12g002320, Sopen05g034030, Sopen05g034040, Sopen12g003780

Genes (18): Sopen07g018460, Sopen07g023160, Sopen02g011450, Sopen02g011460, Sopen07g031620, Sopen07g031680, Sopen02g026020, Sopen03g005750, Sopen10g017630, Sopen04g034720, Sopen11g004040, Sopen11g004130, Sopen01g034560, Sopen05g016370, Sopen12g002320, Sopen05g034030, Sopen05g034040, Sopen12g003780
